Organism: Saccharopolyspora spinosa. Proteins placed by automatic annotation (unreviewed entries).

Sub-pathway: phosphatidate from CDP-diacylglycerol
Step 1 of 1: CDP-diacylglycerol diphosphatase (EC 3.6.1.26). Genes: A8926_3649 (A0A2N3XZ24)
  a CDP-1,2-diacyl-sn-glycerol + H2O = a 1,2-diacyl-sn-glycero-3-phosphate + CMP + 2 H(+) [RHEA:15221]

Pathway: CDP-diacylglycerol degradation (phospholipid metabolism) in Saccharopolyspora spinosa.
